Polypeptide chain elongation in Aminivibrio pyruvatiphilus

Class: Protein biosynthesis. Proteins placed by automatic annotation (unreviewed entries).

Other members. Genes: efp (C8D99_108125, A0A4R8MA88)
